Tsku
Organism: Rattus norvegicus (translated from human by orthology)
Identifier: A0A8I6G739

Regulation collected from pathway and interaction resources:
- Esr1 activates Tsku [SPIKE; PMID 11085516]
- Binding partners, no direction known: Skil [HPRD, SPIKE; PMID 15231748]